# FANhyb_rscf00000110.1.g00017.1 targets

Organism: Fragaria x ananassa
Source: PlantRegMap
Method: promoter scan with the factor's binding motif, no further support

Genes with the motif in their promoter (234):
FANhyb_icon00027690_a.1.g00001.1 FANhyb_rscf00001246.1.g00003.1 FANhyb_rscf00001458.1.g00002.1 FANhyb_rscf00001378.1.g00001.1 FANhyb_icon00052206_a.1.g00001.1 FANhyb_rscf00000123.1.g00007.1 FANhyb_icon00000851_a.1.g00001.1 FANhyb_icon00008316_a.1.g00001.1 FANhyb_icon00010852_a.1.g00001.1 FANhyb_rscf00001213.1.g00003.1 FANhyb_rscf00006773.1.g00001.1 FANhyb_icon20385989_s.1.g00001.1 FANhyb_rscf00000593.1.g00004.1 FANhyb_icon00044042_a.1.g00001.1 FANhyb_rscf00000665.1.g00005.1 FANhyb_rscf00000011.1.g00012.1 FANhyb_rscf00000623.1.g00009.1 FANhyb_icon00010761_a.1.g00001.1 FANhyb_icon19719317_s.1.g00001.1 FANhyb_icon00024929_a.1.g00001.1 FANhyb_icon00002031_a.1.g00001.1 FANhyb_icon00000644_a.1.g00001.1 FANhyb_rscf00000122.1.g00017.1 FANhyb_rscf00002244.1.g00002.1 FANhyb_rscf00000411.1.g00004.1
FANhyb_icon00001128_a.1.g00001.1 FANhyb_rscf00001877.1.g00003.1 FANhyb_icon16659949_s.1.g00001.1 FANhyb_rscf00004230.1.g00001.1 FANhyb_icon00009519_a.1.g00001.1 FANhyb_rscf00005177.1.g00002.1 FANhyb_rscf00000051.1.g00001.1 FANhyb_rscf00000341.1.g00005.1 FANhyb_icon00044654_a.1.g00001.1 FANhyb_icon00012104_a.1.g00001.1 FANhyb_icon00020401_a.1.g00001.1 FANhyb_rscf00000480.1.g00006.1 FANhyb_icon00002494_a.1.g00002.1 FANhyb_icon18107551_s.1.g00001.1 FANhyb_rscf00000201.1.g00002.1 FANhyb_icon00007814_a.1.g00001.1 FANhyb_icon00050307_a.1.g00001.1 FANhyb_rscf00000151.1.g00017.1 FANhyb_rscf00002747.1.g00001.1 FANhyb_icon19964875_s.1.g00001.1 FANhyb_rscf00005105.1.g00001.1 FANhyb_rscf00000633.1.g00001.1 FANhyb_icon00001372_a.1.g00001.1 FANhyb_rscf00002284.1.g00001.1 FANhyb_rscf00000125.1.g00006.1
FANhyb_rscf00000089.1.g00016.1 FANhyb_rscf00000451.1.g00010.1 FANhyb_icon18748247_o.1.g00001.1 FANhyb_icon20130633_s.1.g00001.1 FANhyb_icon20227645_s.1.g00001.1 FANhyb_rscf00006222.1.g00001.1 FANhyb_rscf00000929.1.g00001.1 FANhyb_icon00012828_a.1.g00001.1 FANhyb_icon00004983_a.1.g00001.1 FANhyb_rscf00001007.1.g00005.1 FANhyb_rscf00000447.1.g00002.1 FANhyb_icon00010415_a.1.g00001.1 FANhyb_rscf00003073.1.g00001.1 FANhyb_rscf00000125.1.g00005.1 FANhyb_rscf00000102.1.g00020.1 FANhyb_rscf00007011.1.g00001.1 FANhyb_rscf00004570.1.g00001.1 FANhyb_icon00055920_a.1.g00001.1 FANhyb_rscf00000121.1.g00014.1 FANhyb_rscf00004767.1.g00001.1 FANhyb_rscf00004135.1.g00001.1 FANhyb_rscf00000414.1.g00010.1 FANhyb_rscf00005746.1.g00001.1 FANhyb_rscf00003476.1.g00001.1 FANhyb_rscf00000167.1.g00008.1
FANhyb_icon00025281_a.1.g00001.1 FANhyb_icon20100613_s.1.g00001.1 FANhyb_icon00030902_a.1.g00001.1 FANhyb_rscf00000918.1.g00001.1 FANhyb_icon00025048_a.1.g00001.1 FANhyb_rscf00000514.1.g00010.1 FANhyb_rscf00001106.1.g00004.1 FANhyb_iscf00330600_1_s.1.g00001.1 FANhyb_rscf00004276.1.g00001.1 FANhyb_rscf00000006.1.g00017.1 FANhyb_icon20538700_s.1.g00001.1 FANhyb_icon00021071_a.1.g00001.1 FANhyb_icon19583589_s.1.g00001.1 FANhyb_rscf00000107.1.g00011.1 FANhyb_icon00023283_a.1.g00001.1 FANhyb_icon20464753_s.1.g00001.1 FANhyb_icon00029175_a.1.g00001.1 FANhyb_rscf00001623.1.g00001.1 FANhyb_rscf00004007.1.g00001.1 FANhyb_rscf00002747.1.g00002.1 FANhyb_rscf00000485.1.g00002.1 FANhyb_rscf00006560.1.g00001.1 FANhyb_icon18298743_s.1.g00001.1 FANhyb_icon00016144_a.1.g00001.1 FANhyb_icon00016517_a.1.g00001.1
FANhyb_icon00030245_a.1.g00002.1 FANhyb_rscf00000643.1.g00001.1 FANhyb_rscf00000163.1.g00013.1 FANhyb_icon00011221_a.1.g00001.1 FANhyb_rscf00000167.1.g00009.1 FANhyb_icon00018066_a.1.g00001.1 FANhyb_icon00021425_a.1.g00001.1 FANhyb_rscf00000280.1.g00007.1 FANhyb_icon00053818_a.1.g00002.1 FANhyb_icon19008739_r.1.g00001.1 FANhyb_icon00027985_a.1.g00001.1 FANhyb_icon00030336_a.1.g00001.1 FANhyb_rscf00000081.1.g00015.1 FANhyb_icon00046264_a.1.g00001.1 FANhyb_rscf00003605.1.g00001.1 FANhyb_rscf00000052.1.g00003.1 FANhyb_rscf00001049.1.g00006.1 FANhyb_rscf00000615.1.g00006.1 FANhyb_icon00038830_a.1.g00001.1 FANhyb_icon00006319_a.1.g00001.1 FANhyb_icon00053818_a.1.g00001.1 FANhyb_rscf00005320.1.g00002.1 FANhyb_rscf00005691.1.g00001.1 FANhyb_rscf00001814.1.g00001.1 FANhyb_rscf00000157.1.g00010.1
FANhyb_rscf00000122.1.g00018.1 FANhyb_icon19224951_s.1.g00001.1 FANhyb_rscf00000020.1.g00023.1 FANhyb_rscf00000541.1.g00006.1 FANhyb_rscf00004855.1.g00001.1 FANhyb_icon00001209_a.1.g00001.1 FANhyb_rscf00005105.1.g00002.1 FANhyb_icon00010631_a.1.g00001.1 FANhyb_rscf00006133.1.g00001.1 FANhyb_icon00012344_a.1.g00001.1 FANhyb_rscf00000223.1.g00012.1 FANhyb_rscf00001312.1.g00002.1 FANhyb_rscf00001854.1.g00001.1 FANhyb_rscf00001246.1.g00002.1 FANhyb_rscf00007266.1.g00001.1 FANhyb_rscf00000634.1.g00006.1 FANhyb_icon00062076_a.1.g00001.1 FANhyb_iscf00347406_3_s.1.g00001.1 FANhyb_rscf00005634.1.g00001.1 FANhyb_icon00008776_a.1.g00001.1 FANhyb_rscf00000311.1.g00002.1 FANhyb_rscf00000487.1.g00008.1 FANhyb_icon00006502_a.1.g00001.1 FANhyb_rscf00001077.1.g00003.1 FANhyb_icon16740887_o.1.g00001.1
FANhyb_rscf00000247.1.g00003.1 FANhyb_rscf00000007.1.g00022.1 FANhyb_rscf00000840.1.g00005.1 FANhyb_rscf00005177.1.g00003.1 FANhyb_rscf00004337.1.g00001.1 FANhyb_icon00007705_a.1.g00001.1 FANhyb_iscf00064253_s.1.g00001.1 FANhyb_icon19024949_o.1.g00001.1 FANhyb_icon00020152_a.1.g00001.1 FANhyb_rscf00002692.1.g00002.1 FANhyb_icon20701108_s.1.g00001.1 FANhyb_icon00007587_a.1.g00001.1 FANhyb_rscf00001840.1.g00001.1 FANhyb_rscf00000667.1.g00009.1 FANhyb_rscf00001536.1.g00003.1 FANhyb_icon20185651_s.1.g00001.1 FANhyb_icon19670797_s.1.g00001.1 FANhyb_icon00019842_a.1.g00001.1 FANhyb_icon00005674_a.1.g00001.1 FANhyb_icon20477561_s.1.g00001.1 FANhyb_icon00004358_a.1.g00001.1 FANhyb_icon00000428_a.1.g00001.1 FANhyb_icon00020998_a.1.g00001.1 FANhyb_rscf00004966.1.g00001.1 FANhyb_rscf00006241.1.g00001.1
FANhyb_iscf00336308_s.1.g00001.1 FANhyb_icon00020312_a.1.g00001.1 FANhyb_rscf00003238.1.g00001.1 FANhyb_rscf00001350.1.g00001.1 FANhyb_icon00018302_a.1.g00001.1 FANhyb_rscf00000346.1.g00012.1 FANhyb_icon00024588_a.1.g00001.1 FANhyb_rscf00006708.1.g00001.1 FANhyb_rscf00001623.1.g00003.1 FANhyb_rscf00000006.1.g00018.1 FANhyb_rscf00003196.1.g00001.1 FANhyb_rscf00001729.1.g00001.1 FANhyb_rscf00000022.1.g00002.1 FANhyb_icon00045472_a.1.g00001.1 FANhyb_rscf00004086.1.g00001.1 FANhyb_rscf00000177.1.g00007.1 FANhyb_rscf00002093.1.g00001.1 FANhyb_rscf00001666.1.g00002.1 FANhyb_icon00004973_a.1.g00001.1 FANhyb_icon00058347_a.1.g00001.1 FANhyb_rscf00000354.1.g00008.1 FANhyb_rscf00000157.1.g00011.1 FANhyb_icon18303973_s.1.g00001.1 FANhyb_rscf00000020.1.g00028.1 FANhyb_rscf00002123.1.g00002.1
FANhyb_icon00004874_a.1.g00001.1 FANhyb_icon00030236_a.1.g00001.1 FANhyb_icon20687268_s.1.g00001.1 FANhyb_rscf00000264.1.g00008.1 FANhyb_rscf00000269.1.g00008.1 FANhyb_rscf00000228.1.g00012.1 FANhyb_icon18501955_s.1.g00001.1 FANhyb_icon00023942_a.1.g00001.1 FANhyb_icon17465082_o.1.g00001.1 FANhyb_rscf00001077.1.g00004.1 FANhyb_icon00017537_a.1.g00001.1 FANhyb_icon00003406_a.1.g00001.1 FANhyb_icon19121501_o.1.g00001.1 FANhyb_iscf00113914_s.1.g00001.1 FANhyb_rscf00002736.1.g00002.1 FANhyb_icon00026727_a.1.g00001.1 FANhyb_icon00026429_a.1.g00001.1 FANhyb_icon16437989_s.1.g00001.1 FANhyb_icon00024677_a.1.g00002.1 FANhyb_rscf00000154.1.g00016.1 FANhyb_rscf00001887.1.g00001.1 FANhyb_icon18817051_s.1.g00001.1 FANhyb_rscf00000480.1.g00005.1 FANhyb_icon20401235_s.1.g00001.1 FANhyb_icon18168029_o.1.g00001.1
FANhyb_icon20622566_s.1.g00001.1 FANhyb_rscf00000022.1.g00001.1 FANhyb_icon00003831_a.1.g00001.1 FANhyb_rscf00000541.1.g00007.1 FANhyb_rscf00003065.1.g00003.1 FANhyb_icon16505485_o.1.g00001.1 FANhyb_rscf00001536.1.g00002.1 FANhyb_icon00021766_a.1.g00001.1 FANhyb_rscf00001261.1.g00002.1
